Lipid metabolism > lipid degradation > triacylglycerol lipase activities
Ceratophyllum demersum, MapMan bin assignment (PLAZA 5.0)

Identifier: 5.7.1
Parent bin: Lipid metabolism > lipid degradation
Child terms with annotated genes: Lipid metabolism > lipid degradation > triacylglycerol lipase activities > monoacylglycerol lipase (7); Lipid metabolism > lipid degradation > triacylglycerol lipase activities > diacyl-/triacylglycerol lipase activities (9)

Lipid metabolism > lipid degradation > triacylglycerol lipase activities > monoacylglycerol lipase (7):
CDE02G4502, CDE09G1294, CDE10G0787, CDE08G0805, CDE12G0917, CDE08G0560, CDE02G2539

Lipid metabolism > lipid degradation > triacylglycerol lipase activities > diacyl-/triacylglycerol lipase activities (9):
- CDE06G1659
- CDE06G0562
- CDE02G2502
- CDE02G2713
- CDE08G0933
- CDE03G0038
- CDE07G0522
- CDE05G0822
- CDE06G0410
